Organism: Flammeovirga aprica JL-4. Proteins placed by automatic annotation (unreviewed entries).

Sub-pathway: L-homocysteine from O-succinyl-L-homoserine
Step 1 of 1. Genes: metZ (HHU12_02715, A0A7X9P1V4)
  O-succinyl-L-homoserine + hydrogen sulfide = L-homocysteine + succinate [RHEA:27826]

Sub-pathway: L-homoserine from L-aspartate
Step 1 of 3: aspartate kinase (EC 2.7.2.4). Genes: HHU12_28535 (A0A7X9S086), HHU12_23290 (A0A7X9XBT0)
  L-aspartate + ATP = 4-phospho-L-aspartate + ADP [RHEA:23776]
Step 1 of 3: aspartate kinase (EC 2.7.2.4); homoserine dehydrogenase (EC 1.1.1.3). Genes: thrA (HHU12_03255, A0A7X9P1K6)
  L-aspartate + ATP = 4-phospho-L-aspartate + ADP [RHEA:23776]
  L-homoserine + NAD(+) = L-aspartate 4-semialdehyde + NADH + H(+) [RHEA:15757]
  L-homoserine + NADP(+) = L-aspartate 4-semialdehyde + NADPH + H(+) [RHEA:15761]
Step 2 of 3: aspartate-semialdehyde dehydrogenase (EC 1.2.1.11). Genes: asd (HHU12_00660, A0A7X9NZ51)
  L-aspartate 4-semialdehyde + phosphate + NADP(+) = 4-phospho-L-aspartate + NADPH + H(+) [RHEA:24284]

Sub-pathway: L-methionine from L-homocysteine (MetH route)
Step 1 of 1: methionine synthase (EC 2.1.1.13). Genes: metH (HHU12_31025, A0A7X9S119)
  (6S)-5-methyl-5,6,7,8-tetrahydrofolate + L-homocysteine = (6S)-5,6,7,8-tetrahydrofolate + L-methionine [RHEA:11172]

Sub-pathway: O-acetyl-L-homoserine from L-homoserine
Step 1 of 1: homoserine O-acetyltransferase (EC 2.3.1.31). Genes: metX (HHU12_16295, A0A7X9XAE2)
  L-homoserine + acetyl-CoA = O-acetyl-L-homoserine + CoA [RHEA:13701]

Pathway: L-methionine biosynthesis via de novo pathway (amino-acid biosynthesis) in Flammeovirga aprica JL-4.
